Organism: Sequoiadendron giganteum
Source: MapMan bin assignment (PLAZA 5.0)

Genes assigned to this bin (3):
- SEGI_19721
- SEGI_23845
- SEGI_41195

MapMan bin: Protein biosynthesis > translation initiation > mRNA loading > mRNA poly-A-tail binding factor (PABP)
Identifier: 17.4.2.5
Parent bin: Protein biosynthesis > translation initiation > mRNA loading
